Phytohormone action > ethylene > perception and signal transduction > receptor regulatory factor (RTE/RTH)
Lactuca sativa, MapMan bin assignment (PLAZA 5.0)

Identifier: 11.5.2.2
Parent bin: Phytohormone action > ethylene > perception and signal transduction

Genes assigned to this bin (6):
- Lsat_1_v5_gn_1_112420
- Lsat_1_v5_gn_2_78161
- Lsat_1_v5_gn_3_75241
- Lsat_1_v5_gn_4_151741
- Lsat_1_v5_gn_8_122381
- Lsat_1_v5_gn_9_123821
